Organism: Salmonella bongori serovar 66:z41:- str. SA19983605. Proteins placed by automatic annotation (unreviewed entries).

Sub-pathway: glycolate from 2-phosphoglycolate
Step 1 of 1: phosphoglycolate phosphatase (EC 3.1.3.18). Genes: LFZ56_01705 (A0A248K5Q5)
  2-phosphoglycolate + H2O = glycolate + phosphate [RHEA:14369]

Pathway: glycolate biosynthesis (organic acid metabolism) in Salmonella bongori serovar 66:z41:- str. SA19983605.
